CMP-3-deoxy-D-manno-octulosonate biosynthesis in Flavobacterium hercynium

Class: Nucleotide-sugar biosynthesis. Proteins placed by automatic annotation (unreviewed entries).

Sub-pathway: CMP-3-deoxy-D-manno-octulosonate from 3-deoxy-D-manno-octulosonate and CTP
Step 1 of 1: 3-deoxy-manno-octulosonate cytidylyltransferase (EC 2.7.7.38). Genes: kdsB (B0A66_21665, A0A226GQB5)
  3-deoxy-alpha-D-manno-oct-2-ulosonate + CTP = CMP-3-deoxy-beta-D-manno-octulosonate + diphosphate [RHEA:23448]
